Phosphotransferase system (PTS) - Mesomycoplasma molare
KEGG pathway mmol02060
Organism: Mesomycoplasma molare (Prokaryotes > Bacteria > Mycoplasmatota > Mesomycoplasma)
The steps and any description are KEGG's general ones. This genome's genes are matched to them by orthology.
Only part of this genome's gene assignments is listed here.
Class: Environmental Information Processing > Membrane transport

[Genes]
  ptsP (NX772_02580): phosphoenolpyruvate-protein phosphotransferase (PTS system enzyme I) [K08483; EC 2.7.3.9]
